Cellular processes

Organism: Chara braunii
Source: Plant Reactome R-CBA-2894886; GO: cellular process (GO:0009987)

Inferred computationally, by protein orthology, from the curated rice pathway; names of forms and residue numbers follow that pathway's proteins.

Contains the pathways:
- Cell cycle

Participating genes (sub-pathways included) (30): CBR_g10818, CBR_g10932, CBR_g12702, CBR_g17098, CBR_g23266, CBR_g23403, CBR_g29296, CBR_g29551, CBR_g29959, CBR_g31434, CBR_g34308, CBR_g36402, CBR_g37700, CBR_g37868, CBR_g38777, CBR_g38906, CBR_g39652, CBR_g40148, CBR_g40405, CBR_g40817, CBR_g45434, CBR_g45479, CBR_g45825, CBR_g49870, CBR_g49986, CBR_g54574, CBR_g6665, CBR_g8027, CBR_g83733, CBR_g8395